Organism: Agromyces ramosus. Proteins placed by automatic annotation (unreviewed entries).

Sub-pathway: IMP from hypoxanthine
Step 1 of 1: hypoxanthine phosphoribosyltransferase (EC 2.4.2.8). Genes: EV187_2734 (A0A4Q7MAU2)
  GMP + diphosphate = guanine + 5-phospho-alpha-D-ribose 1-diphosphate [RHEA:25424]
  IMP + diphosphate = hypoxanthine + 5-phospho-alpha-D-ribose 1-diphosphate [RHEA:17973]

Pathway: IMP biosynthesis via salvage pathway (purine metabolism) in Agromyces ramosus.
